XMP biosynthesis via de novo pathway in Cytobacillus oceanisediminis

Class: Purine metabolism. Proteins placed by automatic annotation (unreviewed entries).

Sub-pathway: XMP from IMP
Step 1 of 1: IMP dehydrogenase (EC 1.1.1.205). Genes: guaB (IQ19_05615, A0A562J442)
  IMP + NAD(+) + H2O = XMP + NADH + H(+) [RHEA:11708]
